Nucleotides and nucleic acids in Desulfovibrio fairfieldensis CCUG 45958
Subsystem of EMBL GEMs Desulfovibrio fairfieldensis CCUG 45958, a genome-scale metabolic model of Desulfovibrio fairfieldensis CCUG 45958. It holds 6 reactions and 1 gene.
The model file names no subsystems; reactions are grouped by the subsystem or pathway that their identifiers have in BiGG, VMH, KEGG or MetaCyc, so a group may be only a fragment of its pathway.

- H2O + 3'-AMP → Adenosine + Phosphate in the cytosol. 3  nucleotidase  3  AMP (EC 3.1.3.6), encoded by WP_083522157.1.
- H2O + 3'-UMP → Phosphate + Uridine in the cytosol. 3  nucleotidase  3  UMP (EC 3.1.3.6), encoded by WP_083522157.1.
- H2O + 3'-cmp → Cytidine + Phosphate in the cytosol. 3  nucleotidase  3  cMP (EC 3.1.3.6), encoded by WP_083522157.1.
- H2O + 3'-GMP → Guanosine + Phosphate in the cytosol. 3  nucleotidase  guanosine 3  phosphate (EC 3.1.3.6), encoded by WP_083522157.1.
- ATP + Deoxycytidine → ADP + DCMP + H+ in the cytosol. Deoxycytidine kinase (EC 2.7.1.145, 2.7.1.213, 2.7.1.74), no gene assigned.
- 2 H2O + O2 + Urate → Allantoin + CO2 + Hydrogen peroxide in the cytosol. Uricase (EC 1.7.3.3), no gene assigned.